# IGF1
Organism: Canis lupus familiaris
Protein name: Insulin-like growth factor 1

Receptors in cell-cell communication lists:
IGF1R: listed by ConnectomeDB2025; inferred from the human pair; PMID 1852007
ITGA6: listed by ConnectomeDB2025; inferred from the human pair; PMID 22351760
ITGAV: listed by ConnectomeDB2025; inferred from the human pair; PMID 19578119
ITGB3: listed by ConnectomeDB2025; inferred from the human pair; PMID 19578119
ITGB4: listed by ConnectomeDB2025; inferred from the human pair; PMID 22351760